1,6-anhydro-N-acetylmuramate degradation in Litoreibacter halocynthiae

Class: Amino-sugar metabolism. Proteins placed by automatic annotation (unreviewed entries).

Member: anhydro-N-acetylmuramic acid kinase (EC 2.7.1.170). Genes: anmK (BDE40_0226, A0A4R7LLV5)
  1,6-anhydro-N-acetyl-beta-muramate + ATP + H2O = N-acetyl-D-muramate 6-phosphate + ADP + H(+) [RHEA:24952]
